Nitrogen metabolism in Enterobacter hormaechei ATCC 49162
Subsystem of AGORA2 Enterobacter hormaechei ATCC 49162, a genome-scale metabolic model of Enterobacter hormaechei ATCC 49162, version 2.01. It holds 5 reactions and 4 genes.

1. NADH:hydroxylamine oxidoreductase
   H2O + NAD+ + Ammonium <-> 2 H+ + Hydroxylamine + NADH  (cytosol)
   Genes: BH712_RS06420 or hcp [WP_006809415.1]

2. nitric oxide dioxygenase, EC 1.14.12.17
   NADH + 2 Nitric oxide + 2 O2 -> H+ + NAD+ + 2 Nitrate  (cytosol)
   Genes: 888063.3.3253_88.peg
   MetaNetX MNXR3849

3. nitrate reductase NADH, EC 1.7.1.1
   H+ + NADH + Nitrate -> H2O + NAD+ + Nitrite  (cytosol)
   Genes: 888063.3.2553_34.peg

4. nitrate reductase NADPH, EC 1.7.1.3
   H+ + NADPH + Nitrate -> H2O + NADP+ + Nitrite  (cytosol)
   Genes: 888063.3.2553_34.peg
   MetaNetX MNXR6576

5. nitric oxide dioxygenase, EC 1.14.12.17
   NADPH + 2 Nitric oxide + 2 O2 -> H+ + NADP+ + 2 Nitrate  (cytosol)
   Genes: 888063.3.3253_88.peg
   MetaNetX MNXR3850

Genes: BH712_RS06420, hcp, 888063.3.3253_88.peg, 888063.3.2553_34.peg